Pathway: Peroxisome - Oxynema acuminatum
KEGG pathway oac04146
Organism: Oxynema acuminatum (Prokaryotes > Bacteria > Cyanobacteriota > Oxynema)
Genes are placed on KEGG's reference pathway by orthology. The organism may not use every step.
Class: Cellular Processes > Transport and catabolism

## Genes
- Oscil6304_0038: AMP-forming long-chain acyl-CoA synthetase [K01897; EC 6.2.1.3]
- Oscil6304_1244: isocitrate dehydrogenase (NADP) [K00031; EC 1.1.1.42]
- Oscil6304_3185: superoxide dismutase [K04564; EC 1.15.1.1]
- Oscil6304_5566: superoxide dismutase [K04564; EC 1.15.1.1]
